Clusters of the STRING functional association network
Organism: Zea mays
Each line gives the genes, then the name.

IDP712, A0A1D6G913, LOC100273554, A0A1D6HEM6, LOC100304350, A0A1D6JC24, A0A1D6K364, A0A1D6M6P4, Pco118593, TIDP2788, B6TVS8_MAIZE -> Mixed, incl. Copper chaperone activity, and Heavy-metal-associated, conserved site
LOC107546781, A0A1D6HXF7, Umc1708, AW330564, Umc31a, SMH6, Hb2, SMH5 -> Mixed, incl. Single myb histone 1-6, and Oxygen transport
IDP712, LOC100304350, A0A1D6JC24, A0A1D6K364, A0A1D6M6P4, TIDP2788 -> Mixed, incl. Superoxide dismutase copper chaperone activity, and P-type monovalent copper transporter activity
A0A1D6E3L5, LOC103646092, LOC103643033, LOC103632817, B6T7W2_MAIZE, K7WHL2_MAIZE -> P-type monovalent copper transporter activity, and Ctr copper transporter
LOC100282187, A0A1D6JM99, A0A1D6JQD0, LOC103649862, LOC111591196 -> Heavy metal binding protein HIPP-like, and Heavy-metal-associated, conserved site
A0A1D6DUA1, A0A1D6EKZ4, A0A1D6EL09, LOC100501494, A0A1D6HW91, A0A1D6KEM9, LOC103643755, A0A1D6Q0R5, Pco110312, K7TXA2_MAIZE, K7UJ47_MAIZE -> P-type zinc transporter activity, and NRAMP family
A0A1D6EKZ4, LOC100501494, A0A1D6HW91, A0A1D6KEM9, Pco110312, K7UJ47_MAIZE -> P-type zinc transporter activity, and NRAMP family
LOC103635916, A0A1D6G139, LOC103642827, LOC103631701, A0A1D6JQ62, A0A1D6MPG1, A0A1D6P5L7, C4J1E7_MAIZE, K7V744_MAIZE, MYB148, K7V9D8_MAIZE -> P-type divalent copper transporter activity, and MYB-like transcription factor EOBI/EOBII-like, plant
A0A1D6G139, LOC103642827, LOC103631701, A0A1D6P5L7, C4J1E7_MAIZE, K7V744_MAIZE -> Heavy metal-associated domain, copper ion-binding, and MYB-like transcription factor EOBI/EOBII-like, plant
A0A1D6E6U3, LOC109943634, Nrx1, LOC103650109, K7UME8_MAIZE -> Mixed, incl. Redoxin, and Phospholipase A2
LOC103646215, A0A1D6E619, A0A1D6GPT7, LOC103627425, A0A1D6I7V1, A0A1D6J5A0, A0A1D6MWZ6, A0A1X7YFY0, B6SJT5_MAIZE, K7U685_MAIZE -> Glycine betaine transport, and Lignin catabolic process
LOC103646632, A0A1D6G0C0, A0A1D6H7X9, LOC103641545, LOC103641962, A0A1D6KNS0, A0A1D6LUX0, A0A1D6N815, A0A1D6QB18, B4FHR2_MAIZE, Csu996, K7U776_MAIZE -> Mixed, incl. Phloem transport, and cinnamoyl-CoA reductase activity
WRKY25, A0A096SYH2, LOC100285545, A0A1D6EAQ3, A0A1D6EN96, Si605094e02a, LOC103648033, A0A1D6FBK4, LOC100276295, A0A1D6FV33, A0A1D6GG62, A0A1D6GK97, A0A1D6GKM0, A0A1D6GZH1, LOC103628775, A0A1D6HLS4, A0A1D6HWW3, LOC111589729, LOC103633266, A0A1D6J5I9, A0A1D6J701, A0A1D6JU23, A0A1D6K2U5, A0A1D6KL71, A0A1D6L7X1, LOC103650867, A0A1D6NKR9, A0A1D6PCH9, A0A1D6PF31, A0A1D6PTR4, A0A1D6Q9Z6, LOC103654840, B4F9Q8_MAIZE, B4FA88_MAIZE, Pco112738(537), Umc2311, B4FGA2_MAIZE, B4FQV9_MAIZE, B4FYW8_MAIZE, B6SLZ5_MAIZE, B6SS47_MAIZE, Pco113850, C0PCX7_MAIZE, C4J0W6_MAIZE, C4JBA5_MAIZE, K7TR42_MAIZE, K7UNG1_MAIZE, K7VHM7_MAIZE -> Transition metal ion transmembrane transporter activity, and Magnesium transporter MRS2-like
WRKY25, A0A096SYH2, LOC100285545, A0A1D6EN96, Si605094e02a, LOC103648033, A0A1D6FBK4, A0A1D6FV33, A0A1D6GG62, A0A1D6GK97, A0A1D6GZH1, LOC103628775, A0A1D6HWW3, LOC103633266, A0A1D6J5I9, A0A1D6K2U5, A0A1D6KL71, A0A1D6L7X1, A0A1D6NKR9, A0A1D6PCH9, A0A1D6PF31, A0A1D6PTR4, A0A1D6Q9Z6, LOC103654840, B4F9Q8_MAIZE, B4FA88_MAIZE, Pco112738(537), Umc2311, B4FGA2_MAIZE, B4FQV9_MAIZE, B4FYW8_MAIZE, B6SLZ5_MAIZE, B6SS47_MAIZE, Pco113850, C0PCX7_MAIZE, C4J0W6_MAIZE, C4JBA5_MAIZE, K7TR42_MAIZE, K7UNG1_MAIZE, K7VHM7_MAIZE -> Transition metal ion transmembrane transporter activity, and Type I phosphodiesterase/nucleotide pyrophosphatase/phosphate transferase
WRKY25, A0A096SYH2, A0A1D6EN96, LOC103648033, A0A1D6FBK4, A0A1D6FV33, A0A1D6GG62, A0A1D6GK97, A0A1D6GZH1, A0A1D6HWW3, A0A1D6J5I9, A0A1D6K2U5, A0A1D6KL71, A0A1D6L7X1, A0A1D6NKR9, A0A1D6PF31, A0A1D6PTR4, A0A1D6Q9Z6, LOC103654840, B4F9Q8_MAIZE, B4FA88_MAIZE, Pco112738(537), Umc2311, B4FQV9_MAIZE, Pco113850, C4J0W6_MAIZE, C4JBA5_MAIZE, K7VHM7_MAIZE -> Mixed, incl. Zinc ion transport, and NRAMP family
A0A1D6FBK4, A0A1D6FV33, A0A1D6GG62, A0A1D6GK97, A0A1D6K2U5, A0A1D6KL71, A0A1D6PTR4, A0A1D6Q9Z6, LOC103654840, B4F9Q8_MAIZE, B4FA88_MAIZE, Pco112738(537), Umc2311, B4FQV9_MAIZE, Pco113850, C4J0W6_MAIZE, C4JBA5_MAIZE, K7VHM7_MAIZE -> Zinc ion transport, and Dimerisation domain of Zinc Transporter
A0A1D6FV33, A0A1D6GG62, A0A1D6K2U5, A0A1D6Q9Z6, LOC103654840, B4FA88_MAIZE, Pco112738(537), Umc2311, Pco113850, C4JBA5_MAIZE, K7VHM7_MAIZE -> Cation efflux protein, cytoplasmic domain superfamily, and Zinc/iron permease
A0A1D6K2U5, A0A1D6Q9Z6, LOC103654840, Umc2311, Pco113850 -> Cation efflux protein, cytoplasmic domain superfamily, and Zinc transporter Msc2-like
A0A1D6G0C0, A0A1D6H7X9, LOC103641545, LOC103641962, A0A1D6KNS0, A0A1D6LUX0 -> Mixed, incl. Phloem transport, and Calcium-binding protein KIC/PBP1/KRP1
WRKY25, LOC103648033, A0A1D6HWW3, A0A1D6L7X1, A0A1D6NKR9, A0A1D6PF31 -> Type I phosphodiesterase/nucleotide pyrophosphatase/phosphate transferase, and NRAMP family
LOC100285545, Si605094e02a, LOC103628775, LOC103633266, A0A1D6PCH9, B4FGA2_MAIZE, B4FYW8_MAIZE, B6SLZ5_MAIZE, B6SS47_MAIZE, C0PCX7_MAIZE, K7TR42_MAIZE, K7UNG1_MAIZE -> VIT family, and Iron import into the mitochondrion
LOC100285545, A0A1D6PCH9, B4FYW8_MAIZE, B6SS47_MAIZE, K7TR42_MAIZE, K7UNG1_MAIZE -> VIT family, and Iron import into the mitochondrion
MAIT, LOC100193342, A0A1D6F929, A0A1D6FQH9, A0A1D6J6S6, A0A1D6J8C0, A0A1D6JTB3, A0A1D6KET8, A0A1D6KM37, LOC103643205, A0A1D6LBB4, A0A1D6LEK6, A0A1D6M3W3, LOC100275791, LOC103649860, A0A1D6MSI3, A0A1D6PYJ7, LOC103654951, B4F8Y4_MAIZE, B6SGJ3_MAIZE, B6TGF7_MAIZE, Pco129491, C0PHU8_MAIZE, C0PJP2_MAIZE -> Mixed, incl. Citrate transmembrane transporter activity, and Response to aluminum ion
MAIT, A0A1D6F929, A0A1D6FQH9, A0A1D6J6S6, A0A1D6J8C0, A0A1D6JTB3, A0A1D6KET8, A0A1D6KM37, A0A1D6LBB4, A0A1D6LEK6, A0A1D6M3W3, LOC100275791, LOC103649860, A0A1D6MSI3, A0A1D6PYJ7, B6SGJ3_MAIZE, B6TGF7_MAIZE, Pco129491, C0PJP2_MAIZE -> Mixed, incl. Citrate transmembrane transporter activity, and Stem cell fate commitment
A0A1D6F929, A0A1D6J6S6, A0A1D6J8C0, A0A1D6JTB3, A0A1D6KM37, A0A1D6LEK6, A0A1D6PYJ7, B6SGJ3_MAIZE, B6TGF7_MAIZE, C0PJP2_MAIZE -> Citrate transmembrane transporter activity, and Response to aluminum ion
A0A1D6F929, A0A1D6J6S6, A0A1D6KM37, A0A1D6LEK6, B6SGJ3_MAIZE -> Citrate transmembrane transporter activity, and Protein SENSITIVE TO PROTON RHIZOTOXICITY 1/2
MAIT, A0A1D6FQH9, A0A1D6LBB4, A0A1D6M3W3, LOC100275791, LOC103649860, Pco129491 -> Mixed, incl. P-type ATPase, subfamily V, and Protein SENSITIVE TO PROTON RHIZOTOXICITY 1/2
LOC100282269, LOC100285739, LOC103650622, A0A1D6DZ84, A0A1D6E1T8, A0A1D6E4Z3, A0A1D6E5I0, A0A1D6F0H9, LOC103647984, LOC100286098, A0A1D6G2V2, LOC103636262, A0A1D6G474, A0A1D6HEM8, A0A1D6HG44, Cl20482_1, LOC100216665, A0A1D6I0M2, LOC103632574, A0A1D6I4G9, A0A1D6IF17, A0A1D6IF22, A0A1D6IJI9, LOC100281748, A0A1D6JQI7, LOC100381412, LOC100501234, A0A1D6MBL1, TIDP3328, LOC103639281, A0A1D6Q4C3, B4F8P8_MAIZE, B6SS62_MAIZE, B6SYK9_MAIZE, B6U174_MAIZE, Pco076489, B8A2C0_MAIZE, C0HHL6_MAIZE, Pco064147, C0P3Q2_MAIZE, C0P6A1_MAIZE, C0PCF1_MAIZE, C0PD85_MAIZE, Cl42453_1(521), C0PI79_MAIZE, C0PIQ6_MAIZE, C4J9V1_MAIZE, K7U2V6_MAIZE, K7U5R5_MAIZE, Pco099302, Pco092990a -> Mixed, incl. Protein present in Fab1, YOTB, Vac1, and EEA1, and QUIRKY-like, third C2 domain
LOC100282269, LOC100285739, LOC103650622, A0A1D6DZ84, A0A1D6E1T8, A0A1D6E4Z3, A0A1D6E5I0, A0A1D6F0H9, LOC103647984, LOC100286098, A0A1D6G2V2, LOC103636262, A0A1D6G474, A0A1D6HEM8, Cl20482_1, LOC100216665, A0A1D6I0M2, A0A1D6I4G9, A0A1D6IF17, A0A1D6IF22, A0A1D6IJI9, LOC100281748, A0A1D6JQI7, LOC100381412, LOC100501234, A0A1D6MBL1, TIDP3328, B4F8P8_MAIZE, B6SS62_MAIZE, B6SYK9_MAIZE, B6U174_MAIZE, Pco076489, B8A2C0_MAIZE, C0HHL6_MAIZE, Pco064147, C0P3Q2_MAIZE, C0PCF1_MAIZE, C0PD85_MAIZE, Cl42453_1(521), C0PI79_MAIZE, C0PIQ6_MAIZE, C4J9V1_MAIZE, K7U2V6_MAIZE, K7U5R5_MAIZE, Pco099302, Pco092990a -> Mixed, incl. Protein present in Fab1, YOTB, Vac1, and EEA1, and QUIRKY-like, third C2 domain
LOC100282269, LOC100285739, LOC103650622, A0A1D6DZ84, A0A1D6E4Z3, A0A1D6E5I0, A0A1D6F0H9, LOC103647984, LOC100286098, LOC103636262, A0A1D6HEM8, Cl20482_1, LOC100216665, A0A1D6I0M2, A0A1D6I4G9, A0A1D6IF17, A0A1D6IF22, LOC100381412, LOC100501234, A0A1D6MBL1, B4F8P8_MAIZE, B6SS62_MAIZE, B6SYK9_MAIZE, Pco076489, B8A2C0_MAIZE, C0HHL6_MAIZE, Pco064147, C0P3Q2_MAIZE, C0PCF1_MAIZE, C0PD85_MAIZE, Cl42453_1(521), C0PI79_MAIZE, C0PIQ6_MAIZE, C4J9V1_MAIZE, K7U5R5_MAIZE, Pco099302, Pco092990a -> Mixed, incl. Kelch, and QUIRKY-like, third C2 domain
LOC100282269, LOC100285739, LOC103650622, A0A1D6DZ84, A0A1D6E4Z3, A0A1D6E5I0, A0A1D6F0H9, LOC103647984, LOC100286098, LOC103636262, A0A1D6HEM8, LOC100216665, A0A1D6I4G9, LOC100381412, LOC100501234, A0A1D6MBL1, B4F8P8_MAIZE, B6SYK9_MAIZE, Pco076489, B8A2C0_MAIZE, C0HHL6_MAIZE, Pco064147, C0PCF1_MAIZE, C0PD85_MAIZE, Cl42453_1(521), C0PI79_MAIZE, C0PIQ6_MAIZE, Pco099302, Pco092990a -> Mixed, incl. QUIRKY-like, third C2 domain, and Kelch
LOC100282269, LOC100285739, A0A1D6DZ84, A0A1D6E4Z3, A0A1D6E5I0, A0A1D6F0H9, LOC103647984, LOC100286098, LOC103636262, A0A1D6HEM8, LOC100381412, LOC100501234, A0A1D6MBL1, B4F8P8_MAIZE, B6SYK9_MAIZE, Pco076489, B8A2C0_MAIZE, C0HHL6_MAIZE, Pco064147, C0PCF1_MAIZE, C0PI79_MAIZE, C0PIQ6_MAIZE, Pco099302, Pco092990a -> Mixed, incl. QUIRKY-like, third C2 domain, and Transcription factor BREVIS RADIX, N-terminal domain
LOC100285739, A0A1D6DZ84, A0A1D6E4Z3, A0A1D6F0H9, LOC103636262, A0A1D6HEM8, LOC100501234, A0A1D6MBL1, B4F8P8_MAIZE, B6SYK9_MAIZE, Pco076489, B8A2C0_MAIZE, Pco064147, C0PI79_MAIZE, C0PIQ6_MAIZE, Pco099302, Pco092990a -> Mixed, incl. QUIRKY-like, third C2 domain, and Transcription factor BREVIS RADIX, N-terminal domain
LOC100285739, A0A1D6DZ84, A0A1D6E4Z3, A0A1D6F0H9, A0A1D6HEM8, A0A1D6MBL1, B4F8P8_MAIZE, Pco076489, C0PIQ6_MAIZE, Pco099302, Pco092990a -> Mixed, incl. Negative regulation of auxin mediated signaling pathway, and FYVE zinc finger
LOC100285739, A0A1D6E4Z3, A0A1D6HEM8, B4F8P8_MAIZE, Pco076489, C0PIQ6_MAIZE -> Mixed, incl. Pleckstrin homology domain, and Negative regulation of auxin mediated signaling pathway
Cl20482_1, A0A1D6I0M2, A0A1D6IF17, A0A1D6IF22, B6SS62_MAIZE, C0P3Q2_MAIZE, K7U5R5_MAIZE -> Mixed, incl. Nucleoside transporter, and Auxin binding
A0A1D6E1T8, A0A1D6G474, A0A1D6IJI9, A0A1D6JQI7, TIDP3328 -> Unstructured region between BRX_N and BRX domain, and LAZY family
A0A1D6FL93, A0A1D6FZI0, LOC103631691, A0A1D6KTP9, LOC100381525, A0A1D6M1S3, LOC103651481, LOC103638537, A0A1D6PX31, A0A1D6Q3X5, C4J2G4_MAIZE, K7U6B5_MAIZE, K7V5N5_MAIZE -> Probable zinc-ribbon domain, and Munc13 homology 1
LOC103647671, LOC103633176, A0A1D6LRB2, A0A1D6QID2, Ugu1, B6U6C6_MAIZE, C0HFE4_MAIZE, C0P2U8_MAIZE, C0PCM4_MAIZE, E7DDV2_MAIZE, K7U540_MAIZE -> QUIRKY-like, and Exonuclease domain in DNA-polymerase alpha and epsilon chain, ribonuclease T and other exonucleases
A0A1D6FL93, LOC103631691, A0A1D6M1S3, LOC103651481, LOC103638537, C4J2G4_MAIZE, K7V5N5_MAIZE -> Probable zinc-ribbon domain, and Munc13 homology 1
